AMP biosynthesis via de novo pathway in Plasmodium malariae

Class: Purine metabolism. Proteins placed by automatic annotation (unreviewed entries).

Sub-pathway: AMP from IMP
Step 1 of 2: adenylosuccinate synthase (EC 6.3.4.4). Genes: ADSS (PMUG01_11031300, A0A1D3SML1)
  IMP + L-aspartate + GTP = N(6)-(1,2-dicarboxyethyl)-AMP + GDP + phosphate + 2 H(+) [RHEA:15753]
Step 2 of 2: adenylosuccinate lyase (EC 4.3.2.2). Genes: ASL (PMUG01_04025800, A0A1A8X253)
  N(6)-(1,2-dicarboxyethyl)-AMP = fumarate + AMP [RHEA:16853]
  (2S)-2-[5-amino-1-(5-phospho-beta-D-ribosyl)imidazole-4-carboxamido]succinate = 5-amino-1-(5-phospho-beta-D-ribosyl)imidazole-4-carboxamide + fumarate [RHEA:23920]
